Predicted complex CHST4-CHST5-CHST6
Organism: Homo sapiens
Complex Portal accession: CPX-19364

Components:
1. CHST4 (Carbohydrate sulfotransferase 4, UniProt Q8NCG5)
2. CHST5 (Carbohydrate sulfotransferase 5, UniProt Q9GZS9)
3. CHST6 (Carbohydrate sulfotransferase 6, UniProt Q9GZX3)

hu.MAP: huMAP3_14993.1
Evidence: machine learning method evidence used in automatic assertion (ECO:0008004)